(S)-allantoin degradation in Paenibacillus rhizophilus

Class: Nitrogen metabolism. Proteins placed by automatic annotation (unreviewed entries).

Sub-pathway: allantoate from (S)-allantoin
Step 1 of 1: allantoinase (EC 3.5.2.5). Genes: allB (EH198_18345, A0A3N9PTK2)
  (S)-allantoin + H2O = allantoate + H(+) [RHEA:17029]
